One subsystem of Path2Models BMID000000141889, a genome-scale metabolic model of Leishmania braziliensis MHOM/BR/75/M2904: 3 reactions and 3 genes.
The model assigns no subsystems; reactions are grouped by the KEGG pathway of their KEGG reaction, so a group may be only a fragment of its pathway. Arrows are two-way because the pipeline did not curate directions.

- H2O + L-glutamine zwitterion <-> NH4(+) + L-glutamate in the intracellular. L-Glutamine amidohydrolase (EC 1.4.1.13, 1.4.7.1, 3.5.1.2, 3.5.1.38, 4.3.3.6, 6.3.5.4, 6.3.5.5), encoded by LBRM_06_0350.
- H2O + NAD(+) + L-glutamate <-> H(+) + NADH(2-) + NH4(+) + 2-oxoglutarate in the intracellular. L-glutamate:NAD+ oxidoreductase (deaminating) (EC 1.4.1.2, 1.4.1.3, 1.4.1.4), encoded by GDH or LBRM_28_3120.
- H2O + NADP(+) + L-glutamate <-> H(+) + NH4(+) + 2-oxoglutarate + NADPH in the intracellular. L-Glutamate:NADP+ oxidoreductase (deaminating) (EC 1.4.1.13, 1.4.1.2, 1.4.1.3, 1.4.1.4), encoded by LBRM_28_3120 or GDH.

Subsystem: D-Glutamine and D-glutamate metabolism